N-acetylmuramate degradation in Hymenobacter wooponensis

Class: Amino-sugar metabolism. Proteins placed by automatic annotation (unreviewed entries).

Member: N-acetylmuramic acid 6-phosphate etherase (EC 4.2.1.126). Genes: murQ (EU557_19470, A0A4Z0MEW1)
  N-acetyl-D-muramate 6-phosphate + H2O = N-acetyl-D-glucosamine 6-phosphate + (R)-lactate [RHEA:26410]
